# Sertad4
Organism: Mus musculus (translated from human by orthology)
Evidence: text mining, prediction, high-throughput screens or automatic expansion of pathway diagrams; not curated as such by hand
Identifier: A7DTG3
Protein name: SERTA domain-containing protein 4

Text-mined or predicted regulation:
Transcription factors without a cited paper, each regulates transcription of Sertad4: Ctcf, Egr1, Foxa1, Stat1, Tfap2c [PAZAR, DoRothEA confidence D]; Klf3 [ReMap, DoRothEA confidence D]